A KEGG organism pathway
Organism: Rhizobium indigoferae (Prokaryotes > Bacteria > Alphaproteobacteria > Rhizobium)
The steps and any description are KEGG's general ones. This genome's genes are matched to them by orthology.
Only part of this genome's gene assignments is listed here.

Genes
U5G49_001286: RNA degradosome polyphosphate kinase [K00937; EC 2.7.4.1]
pnp (U5G49_004507): polyribonucleotide nucleotidyltransferase [K00962; EC 2.7.7.8]
U5G49_003158: CCA tRNA nucleotidyltransferase [K00970; EC 2.7.7.19]
eno (U5G49_001812): phosphopyruvate hydratase [K01689; EC 4.2.1.11]
rho (U5G49_004381): transcription termination factor Rho [K03628]
recQ (U5G49_003071): DNA helicase RecQ [K03654; EC 5.6.2.4]
hfq (U5G49_001840): host factor-I protein [K03666]
dnaK (U5G49_004542): molecular chaperone DnaK [K04043]
groL (U5G49_000510): chaperonin GroEL [K04077; EC 5.6.1.7]
groL (U5G49_001056): chaperonin GroEL [K04077; EC 5.6.1.7]
groL (U5G49_005905): chaperonin GroEL [K04077; EC 5.6.1.7]
groL (U5G49_006225): chaperonin GroEL [K04077; EC 5.6.1.7]
U5G49_002046: DEAD/DEAH box helicase [K05592; EC 5.6.2.7]
U5G49_001440: ribonuclease E/G [K08300; EC 3.1.26.12]
U5G49_004334: RNA pyrophosphohydrolase [K08311; EC 3.6.1.-]
U5G49_003267: DEAD/DEAH box helicase [K11927; EC 5.6.2.7]
rnr (U5G49_001433): ribonuclease R [K12573; EC 3.1.13.1]
U5G49_001415: ribonuclease J [K12574; EC 3.1.-.-]
ppk2 (U5G49_000180): polyphosphate kinase 2 [K22468; EC 2.7.4.34]
ppk2 (U5G49_005717): polyphosphate kinase [K22468; EC 2.7.4.34]
ppk2 (U5G49_007009): polyphosphate kinase [K22468; EC 2.7.4.34]

Name of this pathway: RNA degradation - Rhizobium indigoferae
KEGG pathway rif03018
Class: Genetic Information Processing > Folding, sorting and degradation
